Organism: Zea mays M37W
Source: MaizeGDB_E2P2_M37W E2P2 pathway table (computationally predicted pathway/genome database)

Reactions in order:
1. 3 H+ + (E)-4-coumaroyl-CoA + 3 malonyl-CoA => naringenin chalcone + 3 CO2 + 4 coenzyme A (EC 2.3.1.74)
   enzyme: chalcone synthase, encoded by Zm00032ab047430, Zm00032ab116520, Zm00032ab204690, Zm00032ab228760
2. naringenin chalcone => (2S)-naringenin (EC 5.5.1.6)
   enzyme: chalcone isomerase, encoded by Zm00032ab064930, Zm00032ab108190, Zm00032ab110680, Zm00032ab168820, Zm00032ab199360, Zm00032ab219130, Zm00032ab257430, Zm00032ab265850, Zm00032ab322580, Zm00032ab389590
3. (2S)-naringenin + dioxygen + NADPH => (2S)-eriodictyol + NADP+ + H2O (EC 1.14.14.82)
   no enzyme is linked to this step in the database
4. (2S)-eriodictyol + dioxygen + 2-oxoglutarate => (+)-taxifolin + CO2 + succinate (EC 1.14.11.9)
   enzyme: flavanone 3-dioxygenase, encoded by Zm00032ab001790, Zm00032ab022520, Zm00032ab040500, Zm00032ab043260, Zm00032ab053770, Zm00032ab069450, Zm00032ab069460, Zm00032ab069740, Zm00032ab071240, Zm00032ab075660, Zm00032ab168050, Zm00032ab181100, Zm00032ab207620, Zm00032ab451660
5. (+)-taxifolin + 2-oxoglutarate + dioxygen => quercetin + succinate + CO2 + H2O (EC 1.14.20.6)
   no enzyme is linked to this step in the database
6. H+ + (2S)-eriodictyol + NADPH + dioxygen => (2S)-dihydrotricetin + NADP+ + H2O (EC 1.14.13.88)
   no enzyme is linked to this step in the database
   follows step 3
7. (2S)-eriodictyol + 2-oxoglutarate + dioxygen => luteolin + succinate + CO2 + H2O (EC 1.14.11.22)
   no enzyme is linked to this step in the database
   follows step 3
8. (2S)-naringenin + 2-oxoglutarate + dioxygen => (+)-dihydrokaempferol + succinate + CO2 (EC 1.14.11.9)
   enzyme: flavanone 3-dioxygenase, encoded by Zm00032ab001790, Zm00032ab022520, Zm00032ab040500, Zm00032ab043260, Zm00032ab053770, Zm00032ab069450, Zm00032ab069460, Zm00032ab069740, Zm00032ab071240, Zm00032ab075660, Zm00032ab168050, Zm00032ab181100, Zm00032ab207620, Zm00032ab451660
   follows step 2
9. (+)-dihydrokaempferol + 2-oxoglutarate + dioxygen => kaempferol + succinate + CO2 + H2O + H+ (EC 1.14.11.23)
   no enzyme is linked to this step in the database
10. (2S)-naringenin + 2-oxoglutarate + dioxygen => apigenin + succinate + CO2 + H2O + H+ (EC 1.14.11.22)
   no enzyme is linked to this step in the database
   follows step 2

Genes (28): Zm00032ab047430, Zm00032ab116520, Zm00032ab204690, Zm00032ab228760, Zm00032ab064930, Zm00032ab108190, Zm00032ab110680, Zm00032ab168820, Zm00032ab199360, Zm00032ab219130, Zm00032ab257430, Zm00032ab265850, Zm00032ab322580, Zm00032ab389590, Zm00032ab001790, Zm00032ab022520, Zm00032ab040500, Zm00032ab043260, Zm00032ab053770, Zm00032ab069450, Zm00032ab069460, Zm00032ab069740, Zm00032ab071240, Zm00032ab075660, Zm00032ab168050, Zm00032ab181100, Zm00032ab207620, Zm00032ab451660

This is the pathway flavonoid biosynthesis (in equisetum)

Identifier: PWY-6787
Pathway class: Flavonoid Biosynthesis
Evidence in the reference record: computational

Summary (from the reference record of this pathway):
Flavonoids are secondary metabolites formed from phenylpropanoid and fatty acid derivatives and have important functions, acting as UV-B protectors [PMID 11724379], attractors of pollinators and seed dispersers, insect feeding attractors, anti-feedants, signal molecules in legume-rhizobium bacteria interactions [PMID 3738520], and fungicides. Flavonoids have also received a lot of attention due to their effect of human health. In some plant species, flavonoids are required for fertility, but this is not the case in Arabidopsis [PMID 8672888]. Biosynthesis is thought to occur in the cytoplasm through enzymes that are associated with the endoplasmatic reticulum membranes [PMID 3321063] where the enzymes form a large, macromolecular complex [PMID 10536025]. The structure of the major flavonoids in Arabidopsis have recently been described [PMID 10514319]. Under greenhouse conditions, only kaempferol glycosides accumulate in Arabidopsis. With higher UV exposure, quercetin metabolites can be detected as well [PMID 10514319]. Most flavonoids accumulate in the vacuole, the cuticular wax and in the cell wall [PMID 10975502]. Flavonoids are secondary metabolites formed from phenylpropanoid and fatty acid derivatives and have important functions, acting as UV-B protectors [PMID 11724379], attractors of pollinators and seed dispersers, insect feeding attractors, anti-feedants, signal molecules in legume-rhizobium bacteria interactions [PMID 3738520], and fungicides. Flavonoids have also received a lot of attention due to their effect of human health. In some plant species, flavonoids are required for fertility, but this is not the case in Arabidopsis [PMID 8672888]. Biosynthesis is thought to occur in the cytoplasm through enzymes that are associated with the endoplasmic reticulum membranes [PMID 3321063] where the enzymes form a large, macromolecular complex [PMID 10536025]. The structure of the major flavonoids in Arabidopsis have recently been described [PMID 10514319]. Under greenhouse conditions, only kaempferol glycosides accumulate in Arabidopsis. With higher UV exposure, quercetin metabolites can be detected as well [PMID 10514319]. Most flavonoids accumulate in the vacuole, the cuticular wax and in the cell wall [PMID 10975502]. Flavonoids constitute a relatively diverse family of aromatic molecules that are derived from Phenylalanine and malonyl-coenzyme A (CoA; via the fatty acidic pathway). [PMID 11402179] There are six major subgroups found in most higher plants: the chalcones, flavones, flavonols, flavandiols, anthocyanins, and condensed tannins (proanthocyanidins); a seventh group, the aurones, are not ubiquitos. Isoflavonoids are found mostly in legumes but also in a small number of non-legume plants and another specialized form of flavonoids, the phlobaphenes (monomers: 3-deoxyanthocyanins), have been detected in only a few species so far. Stilbenes, closely related to flavonoids, are synthesized by yet another group of unrelated species. About this pathway Equisetum arvense L (horsetail) grows in moist areas of temperate regions. The shoot has high levels of silicate and has been traditionally used as a cleansing agent. It is also used for a wide range of medicinal uses as it has a number of secondary metabolites that are bioactive agents[PMID 21301385]. The infertile shoots posses high levels of flavonoids, caffeic esters and complex glucosides. The fertile portion or the sporophyte lacks flavonoids. The equisetum flavonoids were shown to have antioxidant, germination-inhibitory and hepatoprotective effects [PMID 20170379], [PMID 20011829]. The protoflavones; protoapigenin and protogenkwaninare are promising anticarcinogenic agents. This pathway shows the flavonoid biosynthesis in infertile shoots of horsetail. 2-oxoglutarate-dependent dioxygenases convert flavonones, like NAR or eriodictyol, to flavones, dihydroflavonols and flavonols. The expression of flavone synthase I was demonstrated for the first time to occur in a plant taxon outside of Apiaceae [PMID 21353683].
